Amph
Organism: Rattus norvegicus (translated from human by orthology)
Identifier: A0A0G2JX32

Regulation collected from pathway and interaction resources:
- Cdk1 (Cyclin-dependent kinase 1) acts on Amph [HPRD, NetworKIN, PhosphoPoint, PhosphoSite, SIGNOR, iPTMnet, phosphoELM; PMID 11113134, 17570479, 17419807]
- Cdk5 (Cyclin-dependent kinase 5) activates Amph [HPRD, PhosphoPoint, PhosphoSite, REACH, SIGNOR, Sparser, Wang, iPTMnet, phosphoELM; PMID 11113134, 14623869, 19584925]
- Dyrk1a inhibits Amph [PhosphoSite, RLIMS-P, SIGNOR, iPTMnet, phosphoELM; PMID 16733250, 15262992]
- Cdk2 acts on Amph [HPRD, NetworKIN, PhosphoSite, phosphoELM; PMID 17570479]
- Cdkl5 inhibits Amph [RLIMS-P, SIGNOR, iPTMnet; PMID 23651931]
- Csnk2a1 (Casein kinase II subunit alpha) inhibits Amph [PhosphoSite, SIGNOR, iPTMnet; PMID 16945112]
- Mapk1 inhibits Amph [SIGNOR, iPTMnet; PMID 15262992]
- Mapk3 (Mitogen-activated protein kinase 3) inhibits Amph [SIGNOR, iPTMnet; PMID 15262992]
- Signalling regulators without a cited paper, each acts on Amph: A0A8I5ZYM4, A0A8I6A6S0, A6IFX6, A6K295, A6KIJ0, Cdk10, Cdk11b, Cdk12, Cdk16, Cdk18, Cdk20, Cdk7, Cdk9 [HPRD, PhosphoSite, phosphoELM]; Scyl1 [PhosphoPoint]
- A0A0G2JSI8 regulates transcription of Amph [HTRIdb; PMID 20610535]
- Esr1 regulates transcription of Amph [HTRIdb; PMID 18414489]
- Transcription factors without a cited paper, each regulates transcription of Amph: Tfap2a [HOCOMOCO, RegNetwork, TRED, DoRothEA confidence C]
- Binding partners, no direction known: Amph [DIP, HINT, HPRD; PMID 20404169, 14981508, 10899172, 14529717]; Ap2a2 [HINT, HPRD; PMID 33961781, 9280305, 10748223, 8552632, 9195986]; Arl16 [HuRI, InnateDB, IntAct; PMID 25416956, 31515488, 32296183]; Bin1 [BioGRID, HINT, HPRD, IntAct; PMID 9315708, 33961781, 35271311, 9348539, 31413325]; Cdk5r1 [BioGRID, HINT, HPRD, SPIKE; PMID 34018922, 11113134, 16189514]; Dnm1 [BioGRID, CA1, Cui2007, DOMINO, HINT, HPRD, IntAct, LMPID, Lit-BM-17, SPIKE, Wang; PMID 29357276, 9148966, 11050117, 15834155, 10542231, 11877424, 17244534, 9280305, 9341169, 9348539, 10899172, 9694653]; Dnm2 [DOMINO, HINT, HPRD, IntAct, LMPID, Lit-BM-17, SPIKE; PMID 15834155, 16696976, 10542231, 17676042]; Sh3gl2 [HINT, HPRD; PMID 12456676, 9341169, 9315708]; Synj1 [BioGRID, DOMINO, HINT, HPRD, IntAct, LMPID, Lit-BM-17, SPIKE; PMID 10542231, 9341169, 14704270]; Vtn [HPRD, SPIKE; PMID 12565847, 16189514]